Heparan sulfate biosynthesis in Chanos chanos

Class: Glycan metabolism. Proteins placed by automatic annotation (unreviewed entries).

Member: [heparan sulfate]-glucosamine N-sulfotransferase (EC 2.8.2.8). Genes: ndst1b (A0A6J2W1Q9), ndst1a (A0A6J2X118)
  alpha-D-glucosaminyl-[heparan sulfate](n) + 3'-phosphoadenylyl sulfate = N-sulfo-alpha-D-glucosaminyl-[heparan sulfate](n) + adenosine 3',5'-bisphosphate + 2 H(+) [RHEA:21980]
Member: protein xylosyltransferase (EC 2.4.2.26). Genes: xylt2 (A0A6J2WLW4), xylt1 (A0A6J2WRQ2)
  L-seryl-[protein] + UDP-alpha-D-xylose = 3-O-(beta-D-xylosyl)-L-seryl-[protein] + UDP + H(+) [RHEA:50192]
Other members. Genes: ndst2a (A0A6J2VAB4), ndst2b (A0A6J2VEL6), ndst3 (A0A6J2WHW1)
